Organism: Saccharothrix variisporea. Proteins placed by automatic annotation (unreviewed entries).

Sub-pathway: (S)-ureidoglycolate from allantoate (aminidohydrolase route)
Step 1 of 1: allantoicase (EC 3.5.3.4). Genes: alc (DFJ66_6327, A0A495XEX0)
  allantoate + H2O = (S)-ureidoglycolate + urea [RHEA:11016]

Pathway: (S)-allantoin degradation (nitrogen metabolism) in Saccharothrix variisporea.
